Pentose and glucuronate interconversions - Solea solea (common sole)
KEGG pathway ssoe00040
Organism: Solea solea (common sole) (Eukaryotes > Animals > Fishes > other Teleostei)
Projected from a reference pathway through KEGG orthologs, so not all of it need apply to this organism.
Class: Metabolism > Carbohydrate metabolism

Glucuronate pathway (uronate pathway) (module M00014, complete in this genome):
1) UDP-glucose <=> UDP-glucuronate. UDP-glucose + H2O + 2 NAD+ <=> UDP-glucuronate + 2 NADH + 2 H+ (R00286, EC 1.1.1.22). Catalysed by UDPglucose 6-dehydrogenase: ugdh (131466667).
2) UDP-glucuronate <=> beta-D-Glucuronoside. UDP-glucuronate + ROH <=> UDP + beta-D-Glucuronoside (R01383, EC 2.4.1.17). Catalysed by glucuronosyltransferase: 131446472, 131448477, 131454639, 131455656, ugt5g1 (131457197), 131457701, 131458461, 131458466, 131458473, 131458794, 131458795, 131459125, 131459306, 131459307, 131459511, 131459512, 131459513, 131463495, 131463649, 131464552, 131464666, 131469456, 131469728.
3) beta-D-Glucuronoside => D-Glucuronate. H2O + beta-D-Glucuronoside <=> D-Glucuronate + Alcohol (R01478, EC 3.2.1.31). Catalysed by beta-glucuronidase: gusb (131458743); klotho: kl (131458060).
4) D-Glucuronate <=> L-Gulonate. L-Gulonate + NADP+ <=> D-Glucuronate + NADPH + H+ (R01481, EC 1.1.1.2). Catalysed by alcohol dehydrogenase (NADP+): akr1a1a (131464023), akr1a1b (131465077).
5) L-Gulonate <=> 3-Dehydro-L-gulonate. L-Gulonate + NAD+ <=> 3-Dehydro-L-gulonate + NADH + H+ (R02640, EC 1.1.1.45). Catalysed by L-gulonate 3-dehydrogenase: cryl1 (131476155).
6) 3-Dehydro-L-gulonate <=> L-Xylulose. Reaction R01905. No gene is listed for this step.
7) L-Xylulose <=> Xylitol. Xylitol + NADP+ <=> L-Xylulose + NADPH + H+ (R01904, EC 1.1.1.10). Catalysed by L-xylulose reductase: 131448668, 131448669.
8) Xylitol <=> D-Xylulose. Xylitol + NAD+ <=> D-Xylulose + NADH + H+ (R01896, EC 1.1.1.14). Catalysed by L-iditol 2-dehydrogenase: sord (131459641).
9) D-Xylulose <=> D-Xylulose 5-phosphate. ATP + D-Xylulose <=> ADP + D-Xylulose 5-phosphate (R01639, EC 2.7.1.17). Catalysed by xylulokinase: xylb (131470369).

Further reactions:
  D-Glucose 1-phosphate => UDP-glucose. UTP + D-Glucose 1-phosphate <=> Diphosphate + UDP-glucose (R00289, EC 2.7.7.9). Catalysed by UTP--glucose-1-phosphate uridylyltransferase: 131467639, ugp2b (131474054).
  D-Glucuronate <=> D-Glucuronate 1-phosphate. ATP + D-Glucuronate <=> ADP + D-Glucuronate 1-phosphate (R01476, EC 2.7.1.43). Catalysed by glucuronokinase: gkup (131462373).
  Xylitol <=> D-Xylose. Xylitol + NADP+ <=> D-Xylose + NADPH + H+ (R01431, EC 1.1.1.21). Catalysed by aldehyde reductase: 131456236.
  D-Xylose => D-Xylonolactone. D-Xylose + NADP+ <=> D-Xylonolactone + NADPH + H+ (R01430, EC 1.1.1.179). Catalysed by dihydrodiol dehydrogenase / D-xylose 1-dehydrogenase (NADP): dhdh.2 (131459476), 131459808.
  D-Xylose <=> D-Xylulose (R01432, EC 5.3.1.5). Catalysed by xylose isomerase: 131471500.
  D-Ribulose 5-phosphate <=> D-Xylulose 5-phosphate (R01529, EC 5.1.3.1). Catalysed by ribulose-phosphate 3-epimerase: rpe (131474336).
  D-Ribulose <=> D-Ribulose 5-phosphate. ATP + D-Ribulose <=> ADP + D-Ribulose 5-phosphate (R01526, EC 2.7.1.47). Catalysed by D-ribulokinase: fggy (131468800).
  L-Arabitol <=> L-Arabinose. L-Arabitol + NAD+ <=> L-Arabinose + NADH + H+ (R01758, EC 1.1.1.21). Catalysed by aldehyde reductase: 131456236.
  L-Arabitol <=> L-Arabinose. L-Arabitol + NADP+ <=> L-Arabinose + NADPH + H+ (R01759, EC 1.1.1.21). Catalysed by aldehyde reductase: 131456236.
  D-Ribitol 5-phosphate <=> CDP-ribitol. CTP + D-Ribitol 5-phosphate <=> Diphosphate + CDP-ribitol (R02921, EC 2.7.7.40). Catalysed by D-ribitol-5-phosphate cytidylyltransferase: crppa (131470854).

Modules complete in this genome:
  Glucuronate pathway (uronate pathway) (M00014)
